Beta-carotene biosynthesis in Bimuria novae-zelandiae CBS 107.79

Class: Carotenoid biosynthesis. Proteins placed by automatic annotation (unreviewed entries).

Member: lycopene beta-cyclase (EC 5.5.1.19); 15-cis-phytoene synthase (EC 2.5.1.32). Genes: BU23DRAFT_51467 (A0A6A5UK25)
  all-trans-lycopene = gamma-carotene [RHEA:32219]
  gamma-carotene = all-trans-beta-carotene [RHEA:32239]
  2 (2E,6E,10E)-geranylgeranyl diphosphate = 15-cis-phytoene + 2 diphosphate [RHEA:34475]
